Hexose metabolism in Stutzerimonas nosocomialis

Class: Carbohydrate metabolism. Proteins placed by automatic annotation (unreviewed entries).

Member: aldose 1-epimerase (EC 5.1.3.3). Genes: DN820_06590 (A0A5R9QHF0)
  alpha-D-glucose = beta-D-glucose [RHEA:10264]
